Pathway: Cationic antimicrobial peptide (CAMP) resistance - Phaeobacter porticola
KEGG pathway php01503
Organism: Phaeobacter porticola (Prokaryotes > Bacteria > Alphaproteobacteria > Phaeobacter)
Genes are placed on KEGG's reference pathway by orthology. The organism may not use every step.
Class: Human Diseases > Drug resistance: antimicrobial

Cationic antimicrobial peptides (CAMPs) play an important role in host defense against microbial infection and are key components of the innate immune response. These are found among all classes of life ranging from prokaryotes to humans. In addition to the natural peptides, thousands of synthetic variants have been produced. CAMPs weaken the integrity of the bacterial inner and outer membranes and subsequently kill bacterial cells. On the other hand, bacteria have developed a number of mechanisms against CAMPs. These resistance mechanisms include decreased affinity to CAMPs by substitution of anionic cell surface constituents with cationic molecules; biosynthesis and crosslinking of cell envelope components; external trapping mechanisms that bind or neutralize the CAMPs by direct secretion of proteins, or the release of CAMPs binding molecules from the host cell surface; membrane efflux pumps; and production of peptidases.

## Interactions and regulation (reference wiring, genes placed by orthology)
* PhaeoP97_01769 [prtC] group (PhaeoP97_01769 [prtC], PhaeoP97_02127 [prtC], PhaeoP97_03532 [prtC], PhaeoP97_03562 [prtC], PhaeoP97_03616 [prtC], PhaeoP97_03655 [prtC], PhaeoP97_04002 [prtC], PhaeoP97_04011 [prtC]) inhibits LL-37.
* lpxA activates KDO2-lipid A.

## Genes
* PhaeoP97_01769: hemolysin-type calcium-binding repeat-containing protein [K01406; EC 3.4.24.40]
* PhaeoP97_02127: putative serralysin [K01406; EC 3.4.24.40]
* PhaeoP97_03532: putative metallopeptidase [K01406; EC 3.4.24.40]
* PhaeoP97_03562: Glycosyl hydrolase family 16/Hemolysin-type calcium-binding protein repeat protein (2 copies) [K01406; EC 3.4.24.40]
* PhaeoP97_03616: Hemolysin-type calcium-binding protein repeat protein (2 copies) [K01406; EC 3.4.24.40]
* PhaeoP97_03655: Hemolysin-type calcium-binding protein repeat protein (2 copies) [K01406; EC 3.4.24.40]
* PhaeoP97_04002: hemolysin-like protein [K01406; EC 3.4.24.40]
* PhaeoP97_04011: putative metallopeptidase [K01406; EC 3.4.24.40]
* amiC (PhaeoP97_02030): putative N-acetylmuramoyl-L-alanine amidase AmiC [K01448; EC 3.5.1.28]
* PhaeoP97_02579: putative protein in bacteria [K19236]
* degP (PhaeoP97_02240): protease do [K04771; EC 3.4.21.107]
* PhaeoP97_02274: putative outer membrane efflux protein [K12340]
* lpxA (PhaeoP97_01427): acyl-[acyl-carrier-protein]--UDP-N-acetylglucosamine O-acyltransferase LpxA [K00677; EC 2.3.1.129]
* dltA1 (PhaeoP97_01373): D-alanine--poly(phosphoribitol) ligase subunit [K03367; EC 6.1.1.13]
* dltA2 (PhaeoP97_01375): D-alanine--poly(phosphoribitol) ligase subunit [K03367; EC 6.1.1.13]
* PhaeoP97_01336: putative integral membrane protein [K14205; EC 2.3.2.3]
